# Ubiquinone and other terpenoid-quinone biosynthesis - Rufibacter tibetensis
KEGG pathway rti00130
Organism: Rufibacter tibetensis (Prokaryotes > Bacteria > Bacteroidota > Rufibacter)
Genes are placed on KEGG's reference pathway by orthology. The organism may not use every step.
Class: Metabolism > Metabolism of cofactors and vitamins

## Menaquinone biosynthesis, chorismate (+ polyprenyl-PP) => menaquinol (module M00116, partly present)
Step 1: Chorismate <=> Isochorismate (R01717, EC 5.4.4.2). Catalysed by isochorismate synthase: DC20_16470.
Step 2: Isochorismate => 2-Succinyl-5-enolpyruvyl-6-hydroxy-3-cyclohexene-1-carboxylate. Isochorismate + 2-Oxoglutarate <=> 2-Succinyl-5-enolpyruvyl-6-hydroxy-3-cyclohexene-1-carboxylate + CO2 (R08165, EC 2.2.1.9). Catalysed by 2-succinyl-5-enolpyruvyl-6-hydroxy-3-cyclohexene-1-carboxylate synthase: DC20_16475.
Step 3: 2-Succinyl-5-enolpyruvyl-6-hydroxy-3-cyclohexene-1-carboxylate => (1R,6R)-6-Hydroxy-2-succinylcyclohexa-2,4-diene-1-carboxylate. Reaction R08166. No gene is listed for this step.
Step 4: (1R,6R)-6-Hydroxy-2-succinylcyclohexa-2,4-diene-1-carboxylate => 2-Succinylbenzoate. 2-Succinylbenzoate + H2O <=> (1R,6R)-6-Hydroxy-2-succinylcyclohexa-2,4-diene-1-carboxylate (R04031, EC 4.2.1.113). Catalysed by o-succinylbenzoate synthase: DC20_20050.
Step 5: 2-Succinylbenzoate => 2-Succinylbenzoyl-CoA. ATP + 2-Succinylbenzoate + CoA <=> AMP + Diphosphate + 2-Succinylbenzoyl-CoA (R04030, EC 6.2.1.26). Catalysed by o-succinylbenzoate---CoA ligase: DC20_16495.
Step 6: 2-Succinylbenzoyl-CoA <=> 1,4-Dihydroxy-2-naphthoyl-CoA. 2-Succinylbenzoyl-CoA <=> 1,4-Dihydroxy-2-naphthoyl-CoA + H2O (R07263, EC 4.1.3.36). Catalysed by naphthoate synthase: DC20_16490.
Step 7: 1,4-Dihydroxy-2-naphthoyl-CoA => 1,4-Dihydroxy-2-naphthoate. 1,4-Dihydroxy-2-naphthoyl-CoA + H2O <=> 1,4-Dihydroxy-2-naphthoate + CoA (R07262, EC 3.1.2.28). Catalysed by 1,4-dihydroxy-2-naphthoyl-CoA hydrolase: DC20_16465.
Step 8: 1,4-Dihydroxy-2-naphthoate + all-trans-Polyprenyl diphosphate => Demethylmenaquinol. all-trans-Polyprenyl diphosphate + 1,4-Dihydroxy-2-naphthoate <=> Demethylmenaquinol + Diphosphate + CO2 (R10757, EC 2.5.1.74). Catalysed by 1,4-dihydroxy-2-naphthoate polyprenyltransferase: DC20_01630.
Step 9: Demethylmenaquinol => Menaquinol. Demethylmenaquinol + S-Adenosyl-L-methionine <=> Menaquinol + S-Adenosyl-L-homocysteine (R09736, EC 2.1.1.163). Catalysed by demethylmenaquinone methyltransferase / 2-methoxy-6-polyprenyl-1,4-benzoquinol methylase: DC20_03140.

## Further reactions
2-Methoxy-6-all-trans-polyprenyl-1,4-benzoquinol => 5-Methoxy-2-methyl-3-(all-trans-polyprenyl)benzene-1,4-diol. S-Adenosyl-L-methionine + 2-Methoxy-6-all-trans-polyprenyl-1,4-benzoquinol <=> S-Adenosyl-L-homocysteine + 5-Methoxy-2-methyl-3-(all-trans-polyprenyl)benzene-1,4-diol (R09737, EC 2.1.1.201). Catalysed by demethylmenaquinone methyltransferase / 2-methoxy-6-polyprenyl-1,4-benzoquinol methylase: DC20_03140.
Phylloquinone => Phylloquinol. Phylloquinone + NADH + H+ <=> Phylloquinol + NAD+ (R03816, EC 1.6.5.2). Catalysed by NAD(P)H dehydrogenase (quinone): DC20_21980; NAD(P)H dehydrogenase (quinone): DC20_17660; NAD(P)H dehydrogenase (quinone): DC20_14360.
Menaquinone => Menaquinol. Menaquinone + H+ + NADH <=> Menaquinol + NAD+ (R02964, EC 1.6.5.2). Catalysed by NAD(P)H dehydrogenase (quinone): DC20_21980; NAD(P)H dehydrogenase (quinone): DC20_17660; NAD(P)H dehydrogenase (quinone): DC20_14360.
3-(4-Hydroxyphenyl)pyruvate => Homogentisate. 3-(4-Hydroxyphenyl)pyruvate + Oxygen <=> Homogentisate + CO2 (R02521, EC 1.13.11.27). Catalysed by 4-hydroxyphenylpyruvate dioxygenase: DC20_21105.
2-Polyprenyl-6-methoxy-1,4-benzoquinone + S-Adenosyl-L-methionine <=> 2-Polyprenyl-3-methyl-6-methoxy-1,4-benzoquinone + S-Adenosyl-L-homocysteine (R08774). Catalysed by demethylmenaquinone methyltransferase / 2-methoxy-6-polyprenyl-1,4-benzoquinol methylase: DC20_03140.
